Organism: Flavobacterium saccharophilum. Proteins placed by automatic annotation (unreviewed entries).

Sub-pathway: AMP from IMP
Step 1 of 2: adenylosuccinate synthase (EC 6.3.4.4). Genes: purA (SAMN05444366_4353, A0A1M7M4Y4)
  IMP + L-aspartate + GTP = N(6)-(1,2-dicarboxyethyl)-AMP + GDP + phosphate + 2 H(+) [RHEA:15753]
Step 2 of 2: adenylosuccinate lyase (EC 4.3.2.2). Genes: SAMN05444366_2704 (A0A1M7GVT0)
  N(6)-(1,2-dicarboxyethyl)-AMP = fumarate + AMP [RHEA:16853]
  (2S)-2-[5-amino-1-(5-phospho-beta-D-ribosyl)imidazole-4-carboxamido]succinate = 5-amino-1-(5-phospho-beta-D-ribosyl)imidazole-4-carboxamide + fumarate [RHEA:23920]

Pathway: AMP biosynthesis via de novo pathway (purine metabolism) in Flavobacterium saccharophilum.
